EMBL GEMs Desulfovibrio desulfuricans ND132: Methionine Metabolism
Organism: Desulfovibrio desulfuricans ND132
15 reactions and 9 genes.
The model file names no subsystems; reactions are grouped by the subsystem or pathway that their identifiers have in BiGG, VMH, KEGG or MetaCyc, so a group may be only a fragment of its pathway.

1. Homoserine O trans acetylase (HSERTA), EC 2.3.1.31
   Acetyl-CoA + L-Homoserine ⇌ Coenzyme A + O Acetyl L homoserine  (cytosol)
   Genes: WP_014322346.1 or WP_041915800.1 or (WP_014323131.1 and WP_041915800.1)

2. O acetylhomoserine  thiol  lyase (AHSERL2), EC 2.5.1.49
   Hydrogen sulfide + O Acetyl L homoserine → Acetate + H+ + L-Homocysteine  (cytosol)
   Genes: WP_014320985.1

3. Adenosylhomocysteinase (AHCi), EC 3.3.1.1
   S-Adenosyl-L-homocysteine + H2O ⇌ Adenosine + L-Homocysteine  (cytosol)
   Genes: WP_014322116.1

4. Methionine synthase (METS), EC 2.1.1.13
   5-Methyltetrahydrofolate + L-Homocysteine → H+ + L-Methionine + 5,6,7,8-Tetrahydrofolate  (cytosol)
   Genes: WP_014322634.1

5. Methionine adenosyltransferase (METAT), EC 2.5.1.6
   ATP + H2O + L-Methionine → S-Adenosyl-L-methionine + Phosphate + Diphosphate  (cytosol)
   Genes: WP_014323834.1

6. Cytosine 5 methyltransferase (CYTOM), EC 2.1.1.37
   S-Adenosyl-L-methionine + Cytosine ⇌ S-Adenosyl-L-homocysteine + H+ + 5-Methylcytosine  (cytosol)

7. Methionine oxidation (spontaneous) (METOX1s)
   Hydrogen peroxide + L-Methionine → H2O + L-Methionine Sulfoxide  (cytosol)
   Genes: none (spontaneous)

8. L-methionine-S-oxide reductase (METSOXR1), EC 1.8.4.14
   L-Methionine Sulfoxide + Reduced thioredoxin → H2O + L-Methionine + Oxidized thioredoxin  (cytosol)
   Genes: WP_014323918.1

9. Methionine oxidation 2 (spontaneous) (METOX2s)
   Hydrogen peroxide + L-Methionine → H2O + L-methionine-R-sulfoxide  (cytosol)
   Genes: none (spontaneous)

10. L-methionine-R-sulfoxide reductase (METSOXR2), EC 1.8.4.14
   L-methionine-R-sulfoxide + Reduced thioredoxin → H2O + L-Methionine + Oxidized thioredoxin  (cytosol)
   Genes: WP_014323918.1

11. Homoserine O-succinyltransferase (HSST), EC 2.3.1.46
   L-Homoserine + Succinyl-CoA → Coenzyme A + O-Succinyl-L-homoserine  (cytosol)

12. O-succinylhomoserine lyase (L-cysteine) (SHSL1), EC 2.5.1.48
   L-Cysteine + O-Succinyl-L-homoserine → L-Cystathionine + H+ + Succinate  (cytosol)
   Genes: WP_014320985.1 or WP_014322773.1

13. Cystathionine g lyase (CYSTGL), EC 4.4.1.1
   L-Cystathionine + H2O → 2-Oxobutanoate + L-Cysteine + Ammonium  (cytosol)
   Genes: WP_014322773.1

14. O-succinylhomoserine lyase (H2S) (SHSL2r), EC 2.5.1.48
   Hydrogen sulfide + O-Succinyl-L-homoserine → H+ + L-Homocysteine + Succinate  (cytosol)
   Genes: WP_014322773.1

15. O succinylhomoserine lyase  elimination   reversible (SHSL4r), EC 4.2.99.9
   H2O + O-Succinyl-L-homoserine → 2-Oxobutanoate + H+ + Ammonium + Succinate  (cytosol)
   Genes: WP_014322773.1

Genes: WP_014322116.1, WP_014320985.1, WP_014322773.1, WP_014322346.1, WP_041915800.1, WP_014323131.1, WP_014323834.1, WP_014322634.1, WP_014323918.1